# Campylobacter jejuni CJ677CC541

Carbohydrate-active enzymes of this genome, by CAZy family (locus or protein name [GenBank protein]).
Taxonomy ID: 197
Lineage: cellular organisms; Bacteria; Pseudomonadati; Campylobacterota; Epsilonproteobacteria; Campylobacterales; Campylobacteraceae; Campylobacter
Glycoside Hydrolases (GH) in 3 proteins; GlycosylTransferases (GT) in 24 proteins; Carbohydrate Esterases (CE) in 1 proteins; Carbohydrate-Binding Modules (CBM) in 2 proteins

GH23 (1): RC47_03495 [ALW48440.1]
GH23+CBM50 (1): RC47_02710 [ALW47375.1]
GHnc (1): RC47_06805 [ALW48113.1]
GT2 (5): RC47_04930 [ALW47772.1]; RC47_05035 [ALW47791.1]; RC47_04965 [ALW47779.1]; RC47_05000 [ALW47785.1]; RC47_06385 [ALW48036.1]
GT2+CBM47 (1): RC47_06370 [ALW48035.1]
GT4 (3): RC47_04915 [ALW47769.1]; RC47_04935 [ALW47773.1]; RC47_04925 [ALW47771.1]
GT9 (2): RC47_04955 [ALW47777.1]; RC47_05040 [ALW47792.1]
GT19 (1): RC47_01070 [ALW47066.1]
GT25 (1): RC47_05020 [ALW47789.1]
GT28 (1): RC47_04500 [ALW47689.1]
GT30 (1): RC47_02885 [ALW47407.1]
GT51 (1): RC47_02090 [ALW47256.1]
GT66 (1): RC47_04920 [ALW47770.1]
GT82 (1): RC47_05015 [ALW47788.1]
GT107+GT107 (1): RC47_06220 [ALW48013.1]
GT119 (2): RC47_05705 [ALW47919.1]; RC47_04495 [ALW47688.1]
GTnc (3): RC47_06390 [ALW48037.1]; RC47_05025 [ALW47790.1]; RC47_05815 [ALW47938.1]
CE11 (1): RC47_00465 [ALW46966.1]